L-nicotianamine biosynthesis

Organism: Citrus sinensis
Source: SweetorangeCyc enzyme list, placed on PMN pathways by enzyme name (computationally predicted pathway/genome database)

Steps:
1. S-adenosyl-L-methionine => 3 H+ + L-nicotianamine + 3 S-methyl-5'-thioadenosine (EC 2.5.1.43; 2.5.1.43-RXN)
   enzyme: nicotianamine synthase, encoded by ORANGE1.1G036061M.G, ORANGE1.1G039591M.G, ORANGE1.1G041205M.G, ORANGE1.1G042119M.G, ORANGE1.1G021008M.G

Genes (5): ORANGE1.1G036061M.G, ORANGE1.1G039591M.G, ORANGE1.1G041205M.G, ORANGE1.1G042119M.G, ORANGE1.1G021008M.G

Identifier: PWY-5957
Synonyms: NA biosynthesis
Pathway class: Secondary Metabolite Biosynthesis
Evidence in the reference record: experimental
References: PMID 14690510

Summary (from the reference record of this pathway):
L-nicotianamine (NA) is ubiquitous throughout the plant kingdom acting as general chelator and is implicated in the maintenance of Fe homeostasis. Several studies have shown that L-nicotianamine is involved in long distance transport of metal ions and is directly associated with the regulation of metal transfer within cells [PMID 12782722]. L-nicotianamine is present in all plant organs but is never secreted out. Thus, NA has a physiological role in iron-trafficking internally [PMID 10069850]. Studies with transgenic Nicotiana tabacum plants have shown that L-nicotianamine affects flower morphogenesis at very low concentrations, normal flower development requires higher NA concentrations. L-nicotianamine and iron are required for normal flower development [PMID 12782722].
